Tetrahydrofolylpolyglutamate biosynthesis in Podospora anserina S mat+

Class: Cofactor biosynthesis. Proteins placed by automatic annotation (unreviewed entries).

Member: tetrahydrofolate synthase (EC 6.3.2.17). Genes: B2A9R3, A0A090C8G3
  (6S)-5,6,7,8-tetrahydrofolyl-(gamma-L-Glu)(n) + L-glutamate + ATP = (6S)-5,6,7,8-tetrahydrofolyl-(gamma-L-Glu)(n+1) + ADP + phosphate + H(+) [RHEA:10580]
Member: dihydrofolate synthase (EC 6.3.2.12). Genes: A0A090CIA1
  7,8-dihydropteroate + L-glutamate + ATP = 7,8-dihydrofolate + ADP + phosphate + H(+) [RHEA:23584]
